# Aspergillus lacticoffeatus CBS 101883 v1 (Asplac1)

Carbohydrate-active enzymes of this genome, by CAZy family (JGI protein ids).
Taxonomy ID: 319628
Lineage: cellular organisms; Eukaryota; Opisthokonta; Fungi; Dikarya; Ascomycota; saccharomyceta; Pezizomycotina; leotiomyceta; Eurotiomycetes; Eurotiomycetidae; Eurotiales; Aspergillaceae; Aspergillus
PMID: 30349117
Glycoside Hydrolases (GH) in 267 proteins; GlycosylTransferases (GT) in 124 proteins; Polysaccharide Lyases (PL) in 11 proteins; Carbohydrate Esterases (CE) in 21 proteins; Auxiliary Activitys (AA) in 68 proteins; Carbohydrate-Binding Modules (CBM) in 43 proteins

GH1
  438170
  409849
  412205
  410447
GH2
  485235
  380794
  70782
  414717
  389954
  353725
GH3
  411190
  467048
  419720
  439513
  46310
  344269
  385028
  467328
  112194
  379508
  469130
  370002
  435792
  433164
  407783
  444353
  493633
GH5
  197765
  55090
  465932
  340078
  417362
  468582
  341184
  370983
GH5+CBM1
  441963
  474022
GH6
  366893
GH7
  129447
GH7+CBM1
  411798
GH10
  453947
  341303
  439728
GH11
  330111
  435285
  436401
  375645
  473629
GH12
  399386
  170552
  498881
  464650
GH13
  384474
  386017
  478619
  335800
  376991
  466936
  417146
  429721
  409541
GH13+CBM20
  456715
GH13+GH133
  389862
GH13+GT5
  501244
  418733
  499659
  473054
  469886
GH15
  501210
GH15+CBM20
  405692
GH16
  337283
  359522
  348473
  501334
  218423
  329998
  429356
  392024
  8848
  102007
  414358
GH17
  331580
  418959
  159183
  323874
  362695
GH18
  358598
  442717
  465792
  407721
  352972
  148828
  104040
  444598
  437853
GH18+CBM18+GH18
  462900
GH18+GH45
  467993
GH20
  496580
  503575
  467135
GH26
  487514
GH27
  485216
  409143
  428661
GH27+CBMnc
  415518
  481455
GH28
  468979
  325100
  423748
  453530
  247305
  474506
  392819
  391231
  448798
  457585
  324227
  460089
  392118
  461454
  477636
  326058
  356267
  336019
  465464
  504820
  407551
GH29
  486919
GH30
  467272
GH31
  204799
  381191
  408954
  416820
  416091
  382893
  167511
GH32
  474685
  493621
  366678
  415260
  411866
  259371
GH33
  413283
GH35
  481029
  469252
  503793
  465646
  461873
GH36
  374208
  387681
GH37
  444914
GH38
  408481
GH43
  102188
  468940
  452527
  329324
  396102
  380873
  337693
GH43+CBM35
  500255
GH43+CBM91
  380736
GH43+CBMnc
  500493
GH47
  381363
  336009
  59764
  409530
  159160
  414584
GH51
  409472
  466185
  459328
  504778
GH53
  60803
  479028
GH54+CBM42
  398204
GH55
  453569
  328829
  433550
GH62
  413437
GH63
  458491
GH65+CBMnc
  415610
GH67
  372192
GH71
  477259
  345225
  327509
  413787
  484861
GH71+CBM24+CBM24+CBM24
  481934
  401961
GH72
  191646
  376485
  451155
GH72+CBM43
  406777
  415130
  332838
  479112
GH74+CBM1
  485093
GH75
  360671
  444348
GH76
  417163
  333123
  433308
  389933
  408073
  467266
  407016
  391219
  426550
  368238
GH78
  403957
  402477
  477300
  391336
  252631
  479745
  427078
  472395
GH79
  448636
  481337
  462782
GH81
  485893
GH88
  459741
GH92
  233367
  363040
  496991
  386357
  413707
GH93
  410620
GH95
  480342
  453457
GH105
  410627
  448522
GH114
  178138
  464336
GH125
  415712
GH128
  47797
  383530
GH131
  388447
GH132
  407214
  469720
GH135
  409169
  421277
GH135+GH135
  482466
GH139
  471519
  491537
GH142
  486854
GH171
  470790
GH172
  465138
GHnc
  400279
  451572
  368600
  479650
  466050
  441334
  425977
  339100
  411410
GT1
  501356
  421979
  439204
  396069
  426766
  479733
  488724
  419032
  390422
  355282
  394123
  469313
  415349
GT2
  473316
  436816
  435953
  229244
  117738
  11489
  464585
  411230
  99021
  417817
  492337
  362745
  88148
  325985
  345813
  440937
GT3
  329207
GT4
  497631
  372167
  416126
  482473
  496387
  476145
  465103
  444964
GT8
  198930
  413336
  403672
  416244
GT15
  410714
  322733
  423643
GT20
  351068
  345336
  345086
  409403
  484778
  414518
GT21
  407270
GT22
  424538
  443578
  455635
  469726
GT24
  364252
GT31
  155979
  360243
  411155
GT32
  413086
  434933
  422865
  398518
  346474
  480017
  501116
  42380
  447495
  340912
  416718
  471352
GT33
  163244
GT34
  409615
  343192
GT35
  443896
GT39
  356534
  4448
  328632
GT41
  218847
GT48
  159219
GT50
  414721
GT57
  415718
  357744
GT58
  368394
GT59
  461641
GT62
  435151
  449179
  389286
GT66
  383154
GT69
  408620
  443543
  66751
  339827
  327653
  331349
GT71
  413257
  115611
  422604
  331102
GT76
  454783
  360539
GT90
  322816
  470299
  218428
GTnc
  140577
  449935
  438933
  470716
  473961
  341216
  14673
  456625
  415163
  345641
  414922
  410650
  433329
  252113
PL1
  486277
  450412
  247452
  474508
  79764
  461487
  403833
PL4
  401499
  372464
PL27
  481347
PL42
  502552
CE1
  378966
CE4
  199087
  443361
  338909
CE5
  346485
  472046
  401534
  482930
  468293
CE8
  139339
  492335
  335216
CE9
  351505
CE12
  407049
  451355
CE16
  345384
  406200
CEnc
  399247
  428967
AA1
  499689
  476481
  501996
  398874
  493298
  457361
  485590
  455127
  339558
  447193
  422801
  397158
  485308
  34651
  365065
AA2
  370605
  331450
AA3
  440886
  474307
  394796
  380133
  489943
  455293
  178401
  504000
  387620
  482408
  482551
  365857
  369291
  475615
  424159
  342387
  448188
  414104
  471995
  476692
  501112
  434729
  499750
  415725
  410596
  386247
  475957
  504554
  383591
  413467
  364223
AA4
  346647
AA6
  433275
  410793
AA7
  421366
  33973
  243528
AA8+AA3
  349962
AA9
  476880
  402346
  388345
  61605
AA9+CBM1
  75432
  413253
  502629
AA11
  379888
  111662
  350357
AA16
  411745
AAnc
  336420
CBM1+GH6
  476950
CBM14
  424401
  416158
CBM18+CBM18+GH18
  463287
  336647
CBM18+CE4+CBM18
  469077
CBM18+GH16
  433155
  440942
CBM21
  26273
CBM48
  43010
CBM48+GH13
  410736
CBM50+CBM18+GH18
  351959
CBM50+CBM50
  407949
  465920
CBM50+CBM50+CBM50
  474219
CBM50+CBM50+CBM50+CBM50
  365793
CBM50+GH18
  360652
CBM63
  240128
CBM87+CE18
  431001